# Pentose phosphate pathway - Biomaibacter acetigenes
KEGG pathway bacg00030
Organism: Biomaibacter acetigenes (Prokaryotes > Bacteria > Clostridia > Biomaibacter)
Projected from a reference pathway through KEGG orthologs, so not all of it need apply to this organism.
Only part of this genome's gene assignments is listed here.
Class: Metabolism > Carbohydrate metabolism

[Pentose phosphate pathway, non-oxidative phase, fructose-6P => ribose-5P (module M00007, complete in this genome)]
(1) D-Fructose 6-phosphate + D-Glyceraldehyde 3-phosphate <=> D-Erythrose 4-phosphate + D-Xylulose 5-phosphate (R01067, EC 2.2.1.1). Catalysed by transketolase: D2962_05125, D2962_05130, D2962_11760, D2962_11765, D2962_14900.
(2) D-Erythrose 4-phosphate + D-Fructose 6-phosphate <=> Sedoheptulose 7-phosphate + D-Glyceraldehyde 3-phosphate. Sedoheptulose 7-phosphate + D-Glyceraldehyde 3-phosphate <=> D-Erythrose 4-phosphate + D-Fructose 6-phosphate (R08575, EC 2.2.1.2). Catalysed by transaldolase: fsa (D2962_10075), D2962_14905.
(3) Sedoheptulose 7-phosphate + D-Glyceraldehyde 3-phosphate <=> D-Ribose 5-phosphate + D-Xylulose 5-phosphate (R01641, EC 2.2.1.1). Catalysed by transketolase: D2962_05125, D2962_05130, D2962_11760, D2962_11765, D2962_14900.
(4) D-Xylulose 5-phosphate <=> D-Ribulose 5-phosphate. D-Ribulose 5-phosphate <=> D-Xylulose 5-phosphate (R01529, EC 5.1.3.1). Catalysed by ribulose-phosphate 3-epimerase: D2962_07035.
(5) D-Ribulose 5-phosphate <=> D-Ribose 5-phosphate. D-Ribose 5-phosphate <=> D-Ribulose 5-phosphate (R01056, EC 5.3.1.6). Catalysed by ribose 5-phosphate isomerase B: rpiB (D2962_05110), rpiB (D2962_15530).

[Formaldehyde assimilation, ribulose monophosphate pathway (module M00345, complete in this genome)]
(1) D-Ribulose 5-phosphate + Formaldehyde <=> D-arabino-Hex-3-ulose 6-phosphate (R05338, EC 4.1.2.43). Catalysed by 3-hexulose-6-phosphate synthase: D2962_03505.
(2) D-arabino-Hex-3-ulose 6-phosphate <=> D-Fructose 6-phosphate (R05339, EC 5.3.1.27). Catalysed by 6-phospho-3-hexuloisomerase: hxlB (D2962_03510).
(3) D-Fructose 6-phosphate => D-Fructose 1,6-bisphosphate. ATP + D-Fructose 6-phosphate <=> ADP + D-Fructose 1,6-bisphosphate (R00756, EC 2.7.1.11). Catalysed by 6-phosphofructokinase 1: pfkA (D2962_05680); ATP-dependent phosphofructokinase / diphosphate-dependent phosphofructokinase: D2962_03905, D2962_16740.
(4) D-Fructose 1,6-bisphosphate <=> D-Glyceraldehyde 3-phosphate. D-Fructose 1,6-bisphosphate <=> Glycerone phosphate + D-Glyceraldehyde 3-phosphate (R01068, EC 4.1.2.13). Catalysed by fructose 1,6-bisphosphate aldolase/phosphatase: D2962_13700; fructose-bisphosphate aldolase, class II: fba (D2962_11980).

[Pentose phosphate pathway (Pentose phosphate cycle) (module M00004, partly present)]
(1) beta-D-Glucose 6-phosphate => D-Glucono-1,5-lactone 6-phosphate. Reaction R02736 or R10907.
(2) D-Glucono-1,5-lactone 6-phosphate => 6-Phospho-D-gluconate. Reaction R02035.
(3) 6-Phospho-D-gluconate => D-Ribulose 5-phosphate. Reaction R01528 or R10221.
(4) D-Ribulose 5-phosphate <=> D-Xylulose 5-phosphate. Reaction R01529 (D2962_07035), as in step 4 of module M00007.
(5) From the product of step 3: D-Ribulose 5-phosphate <=> D-Ribose 5-phosphate. Reaction R01056 (rpiB), as in step 5 of module M00007.
(6) D-Ribose 5-phosphate + D-Xylulose 5-phosphate <=> Sedoheptulose 7-phosphate + D-Glyceraldehyde 3-phosphate. Reaction R01641 (D2962_05125, D2962_05130, D2962_11760, D2962_11765, D2962_14900), as in step 3 of module M00007.
(7) Sedoheptulose 7-phosphate + D-Glyceraldehyde 3-phosphate <=> D-Erythrose 4-phosphate + D-Fructose 6-phosphate. Reaction R08575 (fsa, D2962_14905), as in step 2 of module M00007.
(8) D-Erythrose 4-phosphate + D-Xylulose 5-phosphate <=> D-Fructose 6-phosphate + D-Glyceraldehyde 3-phosphate. Reaction R01067 (D2962_05125, D2962_05130, D2962_11760, D2962_11765, D2962_14900), as in step 1 of module M00007.
(9) D-Fructose 6-phosphate <=> alpha-D-Glucose 6-phosphate. alpha-D-Glucose 6-phosphate <=> D-Fructose 6-phosphate (R13199, EC 5.3.1.9). Catalysed by glucose-6-phosphate isomerase, archaeal: D2962_03500; glucose/mannose-6-phosphate isomerase: D2962_12680.
(10) alpha-D-Glucose 6-phosphate <=> beta-D-Glucose 6-phosphate (R02739, EC 5.3.1.9). Catalysed by glucose-6-phosphate isomerase, archaeal: D2962_03500; glucose/mannose-6-phosphate isomerase: D2962_12680.

[Further reactions]
- 2-Dehydro-3-deoxy-6-phospho-D-gluconate <=> D-Glyceraldehyde 3-phosphate + Pyruvate (R05605, EC 4.1.2.14). Catalysed by 2-dehydro-3-deoxyphosphogluconate aldolase / (4S)-4-hydroxy-2-oxoglutarate aldolase: eda (D2962_02010).
- D-Ribose 5-phosphate <=> 5-Phospho-alpha-D-ribose 1-diphosphate. ATP + D-Ribose 5-phosphate <=> AMP + 5-Phospho-alpha-D-ribose 1-diphosphate (R01049, EC 2.7.6.1). Catalysed by ribose-phosphate pyrophosphokinase: prs (D2962_00530).
- D-Glyceraldehyde => D-Glycerate. D-Glyceraldehyde + H2O + Oxidized ferredoxin <=> D-Glycerate + H+ + Reduced ferredoxin (R08571, EC 1.2.7.5). Catalysed by aldehyde:ferredoxin oxidoreductase: D2962_00060, D2962_02690, D2962_04820.
- 2-Dehydro-3-deoxy-D-gluconate => 2-Dehydro-3-deoxy-6-phospho-D-gluconate. ATP + 2-Dehydro-3-deoxy-D-gluconate <=> ADP + 2-Dehydro-3-deoxy-6-phospho-D-gluconate (R01541, EC 2.7.1.45). Catalysed by 2-dehydro-3-deoxygluconokinase: D2962_02015, D2962_02715.
- D-Fructose 6-phosphate <=> D-Fructose 1,6-bisphosphate. Diphosphate + D-Fructose 6-phosphate <=> Orthophosphate + D-Fructose 1,6-bisphosphate (R00764, EC 2.7.1.90). Catalysed by ATP-dependent phosphofructokinase / diphosphate-dependent phosphofructokinase: D2962_03905, D2962_16740.
- D-Fructose 1,6-bisphosphate => D-Fructose 6-phosphate. D-Fructose 1,6-bisphosphate + H2O <=> D-Fructose 6-phosphate + Orthophosphate (R00762, EC 3.1.3.11). Catalysed by fructose 1,6-bisphosphate aldolase/phosphatase: D2962_13700.
- alpha-D-Glucose 6-phosphate <=> beta-D-Fructose 6-phosphate (R02740, EC 5.3.1.9). Catalysed by glucose-6-phosphate isomerase, archaeal: D2962_03500; glucose/mannose-6-phosphate isomerase: D2962_12680.
- D-Ribose <=> D-Ribose 5-phosphate. ATP + D-Ribose <=> ADP + D-Ribose 5-phosphate (R01051, EC 2.7.1.15). Catalysed by ribokinase: rbsK (D2962_03520).
- alpha-D-Ribose 1-phosphate <=> D-Ribose 5-phosphate (R01057, EC 5.4.2.2, 5.4.2.7). Catalysed by phosphopentomutase: D2962_08695; phosphomannomutase / phosphoglucomutase: D2962_05145, D2962_05265.
- 2-Deoxy-D-ribose 1-phosphate <=> 2-Deoxy-D-ribose 5-phosphate (R02749, EC 5.4.2.7). Catalysed by phosphopentomutase: D2962_08695.
- 2-Deoxy-D-ribose 5-phosphate <=> D-Glyceraldehyde 3-phosphate. 2-Deoxy-D-ribose 5-phosphate <=> D-Glyceraldehyde 3-phosphate + Acetaldehyde (R01066, EC 4.1.2.4). Catalysed by deoxyribose-phosphate aldolase: deoC (D2962_03345), deoC (D2962_03525), deoC (D2962_03535), D2962_14840, deoC (D2962_14845), deoC (D2962_14865).
- Deoxyribose <=> 2-Deoxy-D-ribose 5-phosphate. 2-Deoxy-D-ribose 5-phosphate + ADP <=> Deoxyribose + ATP (R02750, EC 2.7.1.15). Catalysed by ribokinase: rbsK.
- 2-Amino-2-deoxy-D-gluconate => D-Glucosaminate-6-phosphate. 2-Amino-2-deoxy-D-gluconate + Protein N(pi)-phospho-L-histidine <=> D-Glucosaminate-6-phosphate + Protein histidine (R10407, EC 2.7.1.203). Catalysed by D-glucosaminate PTS system EIIB component: D2962_15355.

[Modules complete in this genome]
- Formaldehyde assimilation, ribulose monophosphate pathway (M00345)
- PRPP biosynthesis, ribose-5P => PRPP (M00005)
- Pentose phosphate pathway, non-oxidative phase, fructose-6P => ribose-5P (M00007)
